Cell wall organisation > sporopollenin > biosynthesis > transcriptional regulator (MS1)
Amborella trichopoda, MapMan bin assignment (PLAZA 5.0)

Identifier: 21.8.1.1
Parent bin: Cell wall organisation > sporopollenin > biosynthesis

Genes assigned to this bin (1):
- ATR0598G213
